Siroheme biosynthesis in Rhodovulum euryhalinum

Class: Porphyrin-containing compound metabolism. Proteins placed by automatic annotation (unreviewed entries).

Sub-pathway: sirohydrochlorin from precorrin-2
Step 1 of 1: precorrin-2 dehydrogenase (EC 1.3.1.76). Genes: EV655_106149 (A0A4R2KLS8)
  precorrin-2 + NAD(+) = sirohydrochlorin + NADH + 2 H(+) [RHEA:15613]

Not placed at a step:
Other members. Genes: EV655_101261 (A0A4R2KKB8)
